MapMan bin: Protein biosynthesis > ribosome biogenesis > small ribosomal subunit (SSU) > SSU processome > pre-40S ribosomal subunit nuclear assembly > assembly factor (RRP5)
Species: Trifolium pratense
Database: MapMan bin assignment (PLAZA 5.0)
Identifier: 17.1.3.2.1.9
Parent bin: Protein biosynthesis > ribosome biogenesis > small ribosomal subunit (SSU) > SSU processome > pre-40S ribosomal subunit nuclear assembly

Genes assigned to this bin (1):
- TPR.G14502
